Organism: Polaribacter pectinis. Proteins placed by automatic annotation (unreviewed entries).

Sub-pathway: L-glutamate 5-semialdehyde from L-glutamate
Step 1 of 2: glutamate 5-kinase (EC 2.7.2.11). Genes: proB (H9W90_03130, A0A7G9LBX6)
  L-glutamate + ATP = L-glutamyl 5-phosphate + ADP [RHEA:14877]
Step 2 of 2: glutamate-5-semialdehyde dehydrogenase (EC 1.2.1.41). Genes: proA (H9W90_03135, A0A7G9LBX7)
  L-glutamate 5-semialdehyde + phosphate + NADP(+) = L-glutamyl 5-phosphate + NADPH + H(+) [RHEA:19541]

Sub-pathway: L-proline from L-glutamate 5-semialdehyde
Step 1 of 1: pyrroline-5-carboxylate reductase (EC 1.5.1.2). Genes: proC (H9W90_03145, A0A7G9LBX9)
  L-proline + NAD(+) = (S)-1-pyrroline-5-carboxylate + NADH + 2 H(+) [RHEA:14105]
  L-proline + NADP(+) = (S)-1-pyrroline-5-carboxylate + NADPH + 2 H(+) [RHEA:14109]

Not placed at a step:
Other members. Genes: rocD (H9W90_05205, A0A7G9LD19)

Pathway: L-proline biosynthesis (amino-acid biosynthesis) in Polaribacter pectinis.
